A KEGG organism pathway
Organism: Staphylococcus arlettae (Prokaryotes > Bacteria > Bacilli > Staphylococcus)
Derived from the reference map by orthology, which does not show that the pathway is active here.

Reactions:
L-Asparagine => L-Aspartate. L-Asparagine + H2O <=> L-Aspartate + Ammonia (R00485, EC 3.5.1.1). Catalysed by L-asparaginase: SAP2_13630.
3-Cyano-L-alanine => gamma-Glutamyl-beta-cyanoalanine. 3-Cyano-L-alanine + L-Glutamate <=> gamma-Glutamyl-beta-cyanoalanine + H2O (R03970, EC 2.3.2.2). Catalysed by gamma-glutamyltranspeptidase / glutathione hydrolase: SAP2_04690.
3-Aminopropiononitrile => gamma-Glutamyl-beta-aminopropiononitrile. 3-Aminopropiononitrile + L-Glutamate <=> gamma-Glutamyl-beta-aminopropiononitrile + H2O (R03971, EC 2.3.2.2). Catalysed by gamma-glutamyltranspeptidase / glutathione hydrolase: SAP2_04690.
Glycine <=> L-Serine. 5,10-Methylenetetrahydrofolate + Glycine + H2O <=> Tetrahydrofolate + L-Serine (R00945, EC 2.1.2.1). Catalysed by glycine hydroxymethyltransferase: glyA (SAP2_08370).

This pathway is Cyanoamino acid metabolism - Staphylococcus arlettae.
KEGG pathway sarl00460
Class: Metabolism > Metabolism of other amino acids
